N-acetylmuramate degradation in Anaerococcus octavius

Class: Amino-sugar metabolism. Proteins placed by automatic annotation (unreviewed entries).

Member: N-acetylmuramic acid 6-phosphate etherase (EC 4.2.1.126). Genes: murQ (CYJ34_01245, A0A2I1MBZ0)
  N-acetyl-D-muramate 6-phosphate + H2O = N-acetyl-D-glucosamine 6-phosphate + (R)-lactate [RHEA:26410]
